AGORA2 Bifidobacterium longum ERR2230120: Tyrosine metabolism
Organism: Bifidobacterium longum ERR2230120
3 reactions and 7 genes.

1. Arogenate dehydrogenase (NAD+) (L_AROND), EC 1.3.1.43
   L-Arogenate + NAD+ <=> CO2 + NADH + L-tyrosine  (cytosol)
   Genes: ERR2230120.contigs.RAST.CDS.849

2. Arogenate dehydrogenase (NADP+) (L_ARONR), EC 1.3.1.78
   L-Arogenate + NADP+ <=> CO2 + NADPH + L-tyrosine  (cytosol)
   Genes: ERR2230120.contigs.RAST.CDS.849

3. Tyrosine Transaminase (TYRTA), EC 2.6.1.1, 2.6.1.5, 2.6.1.57, 2.6.1.9
   2-Oxoglutarate + L-tyrosine <=> 3-(4-hydroxyphenyl)pyruvate + L-glutamate  (cytosol)
   Genes: (ERR2230120.contigs.RAST.CDS.1374 or ERR2230120.contigs.RAST.CDS.646 or ERR2230120.contigs.RAST.CDS.1117 or ERR2230120.contigs.RAST.CDS.1320 or ERR2230120.contigs.RAST.CDS.312) or ERR2230120.contigs.RAST.CDS.1117 or (ERR2230120.contigs.RAST.CDS.948 and unknown gene)